Organism: Arabidopsis thaliana
Source: MapMan bin assignment (MapMan store resource 532)

Polypeptide (12):
- AT1G47130 (uncharacterized protein)
- AT1G49800 (uncharacterized protein)
- AT2G01667 (uncharacterized protein)
- AT2G23270 (uncharacterized protein)
- AT3G06090 (uncharacterized protein)
- AT4G11402 (uncharacterized protein)
- AT4G28460 (uncharacterized protein)
- AT4G37290 (uncharacterized protein)
- AT4G37295 (uncharacterized protein)
- AT5G43064 (uncharacterized protein)
- AT5G43066 (uncharacterized protein)
- AT5G43068 (uncharacterized protein)

Receptor (2):
- LRR XI-23 (Leucine-rich receptor-like protein kinase family protein)
- IKU2 (Leucine-rich repeat protein kinase family protein)

MapMan bin: Phytohormone action > signalling peptides > NCRP (non-cysteine-rich-peptide) category > PIP/PIPL-peptide activity
Identifier: 11.10.1.1
Parent bin: Phytohormone action > signalling peptides > NCRP (non-cysteine-rich-peptide) category
Child terms with annotated genes: Phytohormone action > signalling peptides > NCRP (non-cysteine-rich-peptide) category > PIP/PIPL-peptide activity > PIP/PIPL-precursor polypeptide (12); Phytohormone action > signalling peptides > NCRP (non-cysteine-rich-peptide) category > PIP/PIPL-peptide activity > PIP/PIPL peptide receptor (RLK7) (2)
